One subsystem of AGORA2 Ureaplasma parvum serovar 14 str ATCC 33697, a genome-scale metabolic model of Ureaplasma parvum serovar 14 str ATCC 33697, version 2.01: 4 reactions and 5 genes.

1. Adenine Phosphoribosyltransferase, EC 2.4.2.7, 2.4.2.8
   Adenine + 5-Phospho-alpha-D-ribose 1-diphosphate → AMP + Diphosphate  (cytosol)
   Genes: WP_004026209.1 or UPA14_RS00600

2. Guanine Phosphoribosyltransferase, EC 2.4.2.22, 2.4.2.7, 2.4.2.8
   Guanine + 5-Phospho-alpha-D-ribose 1-diphosphate → GMP + Diphosphate  (cytosol)
   Genes: UPA14_RS01810

3. Hypoxanthine Phosphoribosyltransferase (Hypoxanthine), EC 2.4.2.8
   Hypoxanthine + 5-Phospho-alpha-D-ribose 1-diphosphate → IMP + Diphosphate  (cytosol)
   Genes: UPA14_RS01810

4. uracil phosphoribosyltransferase, EC 2.4.2.9
   5-Phospho-alpha-D-ribose 1-diphosphate + uracil → Diphosphate + UMP  (cytosol)
   Genes: (UPA14_RS01890 or WP_006688866.1) and unknown gene

Genes: WP_004026209.1, UPA14_RS00600, UPA14_RS01810, UPA14_RS01890, WP_006688866.1

Subsystem: Nucleotide salvage pathway